# RNA processing > RNA modification > tRNA methylation > TRM8-TRM82 tRNA guanosine-methyltransferase complex > component TRM82

Organism: Eragrostis curvula
Source: MapMan bin assignment (PLAZA 5.0)

Genes assigned to this bin (1):
- EJB05_04529

Identifier: 16.5.7.3.2
Parent bin: RNA processing > RNA modification > tRNA methylation > TRM8-TRM82 tRNA guanosine-methyltransferase complex
